Sulfur metabolism in Micromonospora inositola DSM 43819
Subsystem of EMBL GEMs Micromonospora inositola DSM 43819, a genome-scale metabolic model of Micromonospora inositola DSM 43819. It holds 5 reactions and 4 genes.
The model file names no subsystems; reactions are grouped by the subsystem or pathway that their identifiers have in BiGG, VMH, KEGG or MetaCyc, so a group may be only a fragment of its pathway.

reaction | equation | compartment | EC | gene rule | PMID
FDMOtau: FMNH2 dependent monooxygenase | Reduced FMN + O2 + Taurine => Aminoacetaldehyde + FMN + H+ + H2O + Sulfite | cytosol | - | WP_089014226.1 | -
ALDD31: Aminoacetaldehyde oxidation | Aminoacetaldehyde + H2O + NAD+ => Glycine + 2 H+ + NADH | cytosol | - | WP_089011077.1 | -
MSHAMID | H2O + Bimane conjugated mycothiol (mtb) => 1D-myo-inositol 2-deoxy-D-glucopyranoside + Acetyl-cystine-bimane | cytosol | - | WP_089015746.1 | -
MSHS: Mycothiol synthase | Acetyl-CoA + Cys-1D-myo-inositol 2-deoxy-D-glucopyranoside => CoA + Mycothiol (reduced) | cytosol | - | WP_089015900.1 | -
MSULR: Metanesulfonate reductase  NADPH2 | 3 H2O + 3 NADP+ + Methanethiol <=> 4 H+ + Methanesulfonate + 3 NADPH | cytosol | 1.8.2.2 | - | -